Malonyl-CoA biosynthesis in Photobacterium chitinilyticum

Class: Lipid metabolism. Proteins placed by automatic annotation (unreviewed entries).

Sub-pathway: malonyl-CoA from acetyl-CoA
Step 1 of 1: biotin carboxylase (EC 6.3.4.14). Genes: accC (EDI28_20270, A0A444JL17)
  N(6)-biotinyl-L-lysyl-[protein] + hydrogencarbonate + ATP = N(6)-carboxybiotinyl-L-lysyl-[protein] + ADP + phosphate + H(+) [RHEA:13501]
Step 1 of 1: acetyl-CoA carboxytransferase (EC 2.1.3.15). Genes: accA (EDI28_22440, A0A3S3QYI7), accD (EDI28_00885, A0A444JU52)
  N(6)-carboxybiotinyl-L-lysyl-[protein] + acetyl-CoA = N(6)-biotinyl-L-lysyl-[protein] + malonyl-CoA [RHEA:54728]
